Organism: Homo sapiens

Predicted complexes listed under this subunit:
TAFA1, [this subunit] [hu.MAP3]
TAFA1, [this subunit] [hu.MAP3]
[this subunit], CBLN4, IGSF9 [hu.MAP3]
CBLN4, IGSF9, [this subunit] [hu.MAP3]
PIP5K1C, PIP5K1A, [this subunit] [hu.MAP2]
PIP5K1C, PIP5K1A, [this subunit] [hu.MAP2]
[this subunit], CBLN4, IGSF9, MGAT4B [hu.MAP3]
CBLN4, IGSF9, MGAT4B, [this subunit] [hu.MAP3]
TAFA4, [this subunit], TM7SF3, LRRC4B [hu.MAP3]
TAFA4, TM7SF3, LRRC4B, [this subunit] [hu.MAP3]
PIP5K1C, TRIM41, PIP5K1A, [this subunit] [hu.MAP]
PIP5K1C, TRIM41, PIP5K1A, [this subunit] [hu.MAP]
GPR183, DOLPP1, FAM193B, [this subunit] [hu.MAP3]
GPR183, DOLPP1, FAM193B, [this subunit] [hu.MAP3]
GPLD1, AVL9, TAFA4, [this subunit], TM7SF3 [hu.MAP3]
GPLD1, AVL9, TAFA4, TM7SF3, [this subunit] [hu.MAP3]
TAFA5, TAFA4, [this subunit], TM7SF3, LRRC4B [hu.MAP3]
TAFA5, TAFA4, TM7SF3, LRRC4B, [this subunit] [hu.MAP3]
GPR183, TMED8, DOLPP1, FAM193B, [this subunit] [hu.MAP3]
GPR183, TMED8, DOLPP1, FAM193B, [this subunit] [hu.MAP3]
GPR183, TGFBR3, DOLPP1, FAM193B, [this subunit] [hu.MAP3]
GPR183, TGFBR3, DOLPP1, FAM193B, [this subunit] [hu.MAP3]
GPLD1, AVL9, TAFA4, [this subunit], TM7SF3, LRRC4B [hu.MAP3]
GPLD1, AVL9, TAFA4, TM7SF3, LRRC4B, [this subunit] [hu.MAP3]
PLXNA2, GPLD1, AVL9, TAFA4, [this subunit], TM7SF3 [hu.MAP3]
PLXNA2, GPLD1, AVL9, TAFA4, TM7SF3, [this subunit] [hu.MAP3]
SUSD5, TAFA5, TAFA4, [this subunit], TM7SF3, LRRC4B [hu.MAP3]
SUSD5, TAFA5, TAFA4, TM7SF3, LRRC4B, [this subunit] [hu.MAP3]
NDUFAF2, TOPBP1, [this subunit], CBLN4, IGSF9, MGAT4B [hu.MAP3]
NDUFAF2, TOPBP1, CBLN4, IGSF9, MGAT4B, [this subunit] [hu.MAP3]
GPR183, ORMDL2, TMED8, DOLPP1, FAM193B, [this subunit] [hu.MAP3]
GPR183, ORMDL2, TMED8, DOLPP1, FAM193B, [this subunit] [hu.MAP3]
L1CAM, NDUFAF2, TOPBP1, [this subunit], CBLN4, IGSF9, MGAT4B [hu.MAP3]
L1CAM, NDUFAF2, TOPBP1, CBLN4, IGSF9, MGAT4B, [this subunit] [hu.MAP3]
SDC4, GPR183, SDC2, GPC1, GPC3, ARHGAP29, TMED8, [this subunit] [hu.MAP]
SDC4, GPR183, SDC2, GPC1, GPC3, ARHGAP29, TMED8, [this subunit] [hu.MAP]

Subunit: NRXN3